# Bacterial secretion system - Acidovorax ebreus
KEGG pathway dia03070
Organism: Acidovorax ebreus (Prokaryotes > Bacteria > Betaproteobacteria > Diaphorobacter)
The steps and any description are KEGG's general ones. This genome's genes are matched to them by orthology.
Class: Environmental Information Processing > Membrane transport

Gram-negative bacteria secrete a wide range of proteins whose functions include biogenesis of organelles, such as pilli and flagella, nutrient acquisition, virulence, and efflux of drugs and other toxins. Six distinct secretion systems have been shown to mediate protein export through the inner and outer membranes of Gram-negative bacteria. These pathways are highly conserved throughout the Gram-negative bacterial species. In Gram-positive bacteria, secreted proteins are commonly translocated across the single membrane by the Sec pathway or the two-arginine (Tat) pathway.

## Genes
* Dtpsy_1835: type I secretion outer membrane protein, TolC family [K12340]
* Dtpsy_0646: general secretion pathway protein D [K02453]
* Dtpsy_0655: conserved hypothetical protein [K02452]
* Dtpsy_0642: general secretion pathway protein F [K02455]
* Dtpsy_0654: general secretion pathway protein G [K02456]
* Dtpsy_0653: general secretion pathway protein H [K02457]
* Dtpsy_0652: general secretion pathway protein I [K02458]
* Dtpsy_0651: conserved hypothetical protein [K02459]
* Dtpsy_0650: general secretion pathway protein K [K02460]
* Dtpsy_0649: General secretion pathway L [K02461]
* Dtpsy_0648: conserved hypothetical protein [K02462]
* Dtpsy_2747: type II secretion system protein E [K02454; EC 7.4.2.8]
* Dtpsy_0645: general secretory pathway protein E [K02454; EC 7.4.2.8]
* Dtpsy_3355: protein-export membrane protein SecD [K03072]
* Dtpsy_3354: protein-export membrane protein SecF [K03074]
* Dtpsy_3252: preprotein translocase, SecE subunit [K03073]
* Dtpsy_0871: preprotein translocase, SecG subunit [K03075]
* Dtpsy_0393: preprotein translocase, SecY subunit [K03076]
* Dtpsy_3356: preprotein translocase, YajC subunit [K03210]
* Dtpsy_3542: YidC translocase/secretase [K03217]
* Dtpsy_0759: preprotein translocase, SecA subunit [K03070; EC 7.4.2.8]
* Dtpsy_2843: signal recognition particle-docking protein FtsY [K03110]
* Dtpsy_2825: protein-export protein SecB [K03071]
* Dtpsy_2936: signal recognition particle protein [K03106; EC 3.6.5.4]
* Dtpsy_0744: twin-arginine translocation protein, TatA/E family subunit [K03116]
* Dtpsy_0745: twin-arginine translocation protein, TatB subunit [K03117]
* Dtpsy_0746: Sec-independent protein translocase, TatC subunit [K03118]
* Dtpsy_3508: TRAG family protein [K03205; EC 7.4.2.8]
* Dtpsy_1316: TRAG family protein [K03205; EC 7.4.2.8]

## Compounds on the reference map, across all species
ATP
